L-tryptophan biosynthesis in Leptospira perdikensis

Class: Amino-acid biosynthesis. Proteins placed by automatic annotation (unreviewed entries).

Sub-pathway: L-tryptophan from chorismate
Step 2 of 5: anthranilate phosphoribosyltransferase (EC 2.4.2.18). Genes: trpD (EHQ49_15835, A0A4R9JDN6)
  N-(5-phospho-beta-D-ribosyl)anthranilate + diphosphate = 5-phospho-alpha-D-ribose 1-diphosphate + anthranilate [RHEA:11768]
Step 3 of 5: phosphoribosylanthranilate isomerase (EC 5.3.1.24). Genes: trpF (EHQ49_05860, A0A4R9JM25)
  N-(5-phospho-beta-D-ribosyl)anthranilate = 1-(2-carboxyphenylamino)-1-deoxy-D-ribulose 5-phosphate [RHEA:21540]
Step 4 of 5: indole-3-glycerol-phosphate synthase (EC 4.1.1.48). Genes: EHQ49_18455 (A0A4R9J5E3)
  1-(2-carboxyphenylamino)-1-deoxy-D-ribulose 5-phosphate + H(+) = (1S,2R)-1-C-(indol-3-yl)glycerol 3-phosphate + CO2 + H2O [RHEA:23476]
Step 5 of 5: tryptophan synthase (EC 4.2.1.20). Genes: trpB (EHQ49_10450, A0A4R9JHW9), trpA (EHQ49_10445, A0A4R9JI14)
  (1S,2R)-1-C-(indol-3-yl)glycerol 3-phosphate + L-serine = D-glyceraldehyde 3-phosphate + L-tryptophan + H2O [RHEA:10532]
